EMBL GEMs Terriglobus roseus GAS232, a genome-scale metabolic model of Terriglobus roseus GAS232: subsystems with one or two reactions
The model file names no subsystems; reactions are grouped by the subsystem or pathway that their identifiers have in BiGG, VMH, KEGG or MetaCyc, so a group may be only a fragment of its pathway.

Urea cycle and metabolism of amino groups
1. 4-Aminobutyraldehyde:NAD+ oxidoreductase, EC 1.2.1.3
   4-Aminobutanal + H2O + NADP+ => 4-Aminobutanoate + 2 H+ + NADPH  (cytosol)
   Genes: WP_083347075.1

Aminosugars metabolism
1. Phosphoacetylglucosamine mutase, EC 5.4.2.3
   N-Acetyl-D-glucosamine 6-phosphate <=> N-Acetyl-D-glucosamine 1-phosphate  (cytosol)
   Genes: WP_083346252.1

Thiamine metabolism
1. 4 amino 5 hydroxymethyl 2 methylpyrimidine synthetase
   5-amino-1-(5-phospho-D-ribosyl)imidazole + 2 H+ => 4-Amino-5-hydroxymethyl-2-methylpyrimidine + Glycolaldehyde + Phosphate  (cytosol)
   Genes: WP_047487600.1
2. Thiaminase, EC 3.5.99.2
   H2O + Thiamin => 4-Amino-5-hydroxymethyl-2-methylpyrimidine + 4-Methyl-5-(2-hydroxyethyl)-thiazole + H+  (cytosol)

Coenzymes and prosthetic groups
1. 4 amino 5 hydroxymethyl 2 methylpyrimidine synthetase
   5-amino-1-(5-phospho-D-ribosyl)imidazole + H2O => 4-Amino-5-hydroxymethyl-2-methylpyrimidine + Glycolaldehyde + 0.5 O2 + Phosphate  (cytosol)
   Genes: WP_047487600.1

Purine metabolism (De novo)
1. Phosphoribosylaminoimidazole carboxylase  ATP dependent
   5-amino-1-(5-phospho-D-ribosyl)imidazole + ATP + CO2 + H2O => 5-amino-1-(5-phospho-D-ribosyl)imidazole-4-carboxylate + ADP + 2 H+ + Phosphate  (cytosol)
   Genes: WP_083346551.1 and WP_083346552.1

TCA cycle
1. Pyruvate dehydrogenase (dihydrolipoamide dehydrogenase) reversible, EC 1.8.1.4
   NAD+ + Dihydrolipoamide => H+ + NADH + Lipoamide  (cytosol)
   Genes: WP_083344068.1 or WP_083346115.1 or WP_083346556.1 or WP_083346607.1
2. Oxoglutarate dehydrogenase (lipoamide), EC 1.2.4.2
   2-Oxoglutarate + H+ + Lipoamide <=> CO2 + S Succinyldihydrolipoamide  (cytosol)

Glycerolipid metabolism
1. Alcohol dehydrogenase  glycerol  NADP, EC 1.1.1.72
   D-Glyceraldehyde + H+ + NADPH => Glycerol + NADP+  (cytosol)
   Genes: WP_083346596.1 or WP_083346944.1 or WP_083347059.1
2. D-Glyceraldehyde dehydrogenase, EC 1.2.1.3
   D-Glyceraldehyde + H2O + NAD+ => (R)-Glycerate + 2 H+ + NADH  (cytosol)
   Genes: WP_083346034.1 or WP_083347075.1

Redox Metabolism
1. Peroxidase (multiple substrates), EC 1.11.1.7
   Hydrogen peroxide + Methanol => Formaldehyde + 2 H2O  (cytosol)
   Genes: WP_083345336.1
2. Aldehyde dehydrogenase  formaldehyde  NAD, EC 1.2.1.46
   Formaldehyde + H2O + NAD+ => Formate + 2 H+ + NADH  (cytosol)
   Genes: WP_083345499.1 or WP_083346034.1

Glycine, serine and threonine metabolism
1. Betaine-aldehyde dehydrogenase, EC 1.2.1.8
   Betaine aldehyde + H2O + NAD+ => Glycine betaine + 2 H+ + NADH  (cytosol)
   Genes: WP_083346543.1
2. Glycine-cleavage complex, EC 1.4.4.2
   Glycine + H+ + Lipoylprotein => CO2 + S Aminomethyldihydrolipoylprotein  (cytosol)
   Genes: (WP_083343380.1 and WP_083343383.1) or (WP_047497563.1 and WP_083343380.1 and WP_083343383.1 and WP_083344068.1) or (WP_083343380.1 and WP_083343383.1 and WP_083344068.1 and WP_083344267.1)

Alternate Carbon and Nitrogen source, Amines and Polyamines Metabolism
1. Betaine-aldehyde dehydrogenase, EC 1.2.1.8
   Betaine aldehyde + H2O + NADP+ => Glycine betaine + 2 H+ + NADPH  (cytosol)
   Genes: WP_083346543.1
2. CHOLINE-SULFATASE-RXN, EC 3.1.6.6
   H2O + Choline sulfate => Choline + H+ + Sulfate  (cytosol)
   Genes: WP_083343618.1

Starch and sucrose metabolism
1. Beta-glucosidase, EC 3.2.1.74
   H2O + Cellobiose => 2 D-Glucose  (cytosol)
   Genes: WP_083345795.1
2. Alpha glucosidase, EC 3.2.1.20
   H2O + Maltose => 2 D-Glucose  (cytosol)
   Genes: WP_083344622.1 or WP_083345714.1

Butanoate metabolism
1. R R  butanediol dehydrogenase, EC 1.1.1.4
   NAD+ + R R 2 3 Butanediol <=> H+ + NADH + R Acetoin  (cytosol)
   Genes: WP_083344462.1
2. HCO3 equilibration reaction, EC 4.2.1.1
   CO2 + H2O <=> H+ + Bicarbonate  (cytosol)
   Genes: WP_083344957.1 (can also be spontaneous)

Other Amino Acid Metabolism
1. Choline dehydrogenase, EC 1.1.1.1
   Choline + NAD+ => Betaine aldehyde + H+ + NADH  (cytosol)
   Genes: WP_083344017.1

Folate biosynthesis
1. Dihydroneopterin aldolase
   Dihydroneopterin => Glycolaldehyde + 2 Amino 4 hydroxy 6 hydroxymethyl 7 8 dihydropteridine  (cytosol)
   Genes: WP_083347160.1

Riboflavin metabolism
1. GTP cyclohydrolase II
   GTP + 3 H2O => Formate + 2 H+ + Diphosphate + 2 5 Diamino 6 hydroxy 4 5 phosphoribosylamino pyrimidine  (cytosol)
   Genes: WP_083344657.1
2. Diaminohydroxyphosphoribosylaminopyrimidine deaminase
   H+ + H2O + 2 5 Diamino 6 hydroxy 4 5 phosphoribosylamino pyrimidine => 5-Amino-6-(5'-phosphoribosylamino)uracil + Ammonium  (cytosol)
   Genes: WP_083345742.1

Cellulose Metabolism
1. Endoglucanase (beta-1,4 glc) (extracellular)
   124 H2O + Celluose (n=500 repeating units, beta-1,4 glc) => 125 Cellulose (n=4 repeating units)  (extracellular space)
   Genes: WP_083345095.1

Fatty Acid Degradation
1. Fatty acid  CoA ligase  tetradecanoate
   ATP + CoA + Tetradecanoate (n-C14:0) => AMP + Diphosphate + Tetradecanoyl-CoA (n-C14:0CoA)  (cytosol)
   Genes: WP_083344816.1

Photosynthesis
1. Ferredoxin---NADP+ reductase, EC 1.18.1.2
   H+ + NADP+ + 2 Reduced ferredoxin <=> NADPH + 2 Oxidized ferredoxin  (cytosol)

Central Metabolism
1. Glycerol-3-phosphate dehydrogenase (FAD), EC 1.1.99.5
   FAD + Glycerol 3-phosphate => Dihydroxyacetone phosphate + FADH2  (cytosol)
   Genes: WP_083347150.1
2. Inositol 2-dehydrogenase, EC 1.1.1.18
   Myo-Inositol + NAD+ => H+ + NADH + 2-Inosose  (cytosol)
   Genes: WP_083344996.1 or WP_083346302.1 or WP_083346445.1

Putative Transporters
1. D-galactarte transport via proton symport, reversible
   D-Galactarate [extracellular space] + H+ [extracellular space] <=> D-Galactarate [cytosol] + H+ [cytosol]
   Genes: WP_083346541.1
2. D-glucarate transport via proton symport, reversible
   D-Glucarate [extracellular space] + H+ [extracellular space] <=> D-Glucarate [cytosol] + H+ [cytosol]
   Genes: WP_083346541.1

One carbon pool by folate
1. Glycine cleavage complex, EC 2.1.2.10
   5,6,7,8-Tetrahydrofolate + S Aminomethyldihydrolipoylprotein => 5,10-Methylenetetrahydrofolate + Ammonium + Dihydrolipolprotein  (cytosol)
   Genes: WP_083343395.1 or (WP_047497563.1 and WP_083343395.1)

Glyoxylate and dicarboxylate metabolism
1. Glycolate oxidase, EC 1.1.3.15
   Glycolate + O2 => Glyoxylate + Hydrogen peroxide  (cytosol)
2. Glyoxylate oxidase
   Glyoxylate + H2O + NAD+ => 2 H+ + NADH + Oxalate  (cytosol)
   Genes: WP_083346034.1 or WP_083347075.1

Glyoxylate Metabolism
1. Glycolate dehydrogenase (NAD), EC 1.1.1.79
   Glyoxylate + H+ + NADH => Glycolate + NAD+  (cytosol)
   Genes: WP_083344923.1
2. Glycolate dehydrogenase (NADP), EC 1.1.1.79
   Glyoxylate + H+ + NADPH => Glycolate + NADP+  (cytosol)
   Genes: WP_083344923.1

Calvin cycle/Pentose phosphate pathway
1. Glyoxalase I; Ni-dependent, EC 4.4.1.5
   (R)-S-Lactoylglutathione <=> Reduced glutathione + Methylglyoxal  (cytosol)
   Genes: WP_083343385.1

Glutathione metabolism
1. Glutathione peridoxase, EC 1.11.1.9
   2 Reduced glutathione + Hydrogen peroxide => Oxidized glutathione + 2 H2O  (cytosol)
   Genes: WP_083343553.1 or WP_083344044.1 or WP_083347214.1

Tyrosine metabolism
1. 2-hydroxyhepta-2,4-diene-1,7-dioate isomerase
   2-Hydroxyhepta-2-4-dienedioate <=> 2-Oxohept-3-ene-1,7-dioate  (cytosol)
   Genes: WP_083346516.1
2. 2-oxo-hept-3-ene-1,7-dioate hydratase, EC 4.2.1.-
   H2O + 2-Oxohept-3-ene-1,7-dioate => 2,4-Dihydroxyhept-2-enedioate  (cytosol)

Laminarine Metabolism
1. Laminaribiase
   H2O + Laminaribiose => 2 D-Glucose  (cytosol)
   Genes: WP_083345795.1

Inositol phosphate metabolism
1. Myo Inositol 1 phosphate synthase, EC 5.5.1.4
   D-Glucose 6-phosphate => 1D-myo-Inositol 1-phosphate  (cytosol)
   Genes: WP_083346913.1

1 2 Propanediol Catabolism
1. Methylmalonate-semialdehyde dehydrogenase (propanol), EC 1.2.1.87
   CoA + NAD+ + Propanal <=> H+ + NADH + Propanoyl-CoA  (cytosol)
   Genes: WP_083344410.1

Inositol Metabolism
1. Methylmalonate-semialdehyde dehydrogenase (malonic semialdehyde), EC 1.2.1.27
   CoA + Malonate semialdehyde + NAD+ => Acetyl-CoA + CO2 + NADH  (cytosol)
   Genes: WP_083344410.1

Sugar Metabolism
1. MOTS
   Maltoheptaose => Maltooligosyltrehalose  (cytosol)
   Genes: WP_083347082.1
2. MOTH
   H2O + Maltooligosyltrehalose => Maltopentaose + Trehalose  (cytosol)
   Genes: WP_083345532.1

Other
1. Ammomnium proton dissociation
   H+ + Ammonia <=> Ammonium  (cytosol)
   Genes: none (spontaneous)

Biomass and maintenance functions
1. Nucleoside-triphosphatase (ATP), EC 3.6.4.9
   ATP + H2O => ADP + H+ + Phosphate  (cytosol)
   Genes: WP_083343842.1 or WP_083345628.1
2. ATP maintenance requirement, EC 3.6.1.15, 3.6.1.3, 3.6.1.5
   ATP + H2O => ADP + H+ + Phosphate  (cytosol)
   Genes: none (spontaneous)

Nitrite metabolism
1. NTRARz
   Nitrate + Reduced thioredoxin => H2O + Nitrite + Oxidized thioredoxin  (cytosol)
   Genes: WP_047489808.1

Gluconeogenesis
1. Pyruvate dehydrogenase (lipoamide), EC 1.2.4.1
   H+ + Pyruvate + Lipoamide => CO2 + S-Acetyldihydrolipoamide  (cytosol)
   Genes: WP_083344948.1 or WP_083346607.1
2. Pyruvate dehydrogenase (dihydrolipoamide) reversible, EC 2.3.1.12
   CoA + S-Acetyldihydrolipoamide <=> Acetyl-CoA + Dihydrolipoamide  (cytosol)

Respiration
1. Polyphosphate kinase
   ATP + Diphosphate => ADP + Inorganic triphosphate  (cytosol)
   Genes: WP_083343393.1 or WP_083344885.1
2. Polyphosphate kinase
   ATP + Phosphate => ADP + Diphosphate  (cytosol)
   Genes: WP_083343393.1

Nucleotides and nucleic acids
1. Phosphoribosylformylglycinamidine synthase, EC 6.3.5.3
   ATP + N2-Formyl-N1-(5-phospho-D-ribosyl)glycinamide + L-Glutamine + H2O => ADP + 2-(Formamido)-N1-(5-phospho-D-ribosyl)acetamidine + L-Glutamate + 2 H+ + Phosphate  (cytosol)
   Genes: WP_047494718.1 and WP_083344984.1 and WP_083347118.1
2. Phosphoribosylaminoimidazole synthetase, EC 6.3.3.1
   ATP + 2-(Formamido)-N1-(5-phospho-D-ribosyl)acetamidine => ADP + 5-amino-1-(5-phospho-D-ribosyl)imidazole + H+ + Phosphate  (cytosol)
   Genes: WP_083343826.1

Raffinose Metabolism
1. Raffinose hydrolyzing enzyme, EC 3.2.1.26
   H2O + Raffinose => D-Fructose + Melibiose  (cytosol)
   Genes: WP_083346718.1

Alternate Carbon source
1. Raffinose hydrolase, EC 3.2.1.26
   H2O + Raffinose => D-Fructose + Melibiose  (periplasm)
   Genes: WP_083346718.1

Secondary transporters
1. D sorbitol transport in via proton symport
   H+ [extracellular space] + D-Sorbitol [extracellular space] => H+ [cytosol] + D-Sorbitol [cytosol]

Alanine, aspartate and glutamate metabolism
1. Serine-pyruvate aminotransferase, EC 2.6.1.51
   Pyruvate + L-Serine <=> L-Alanine + Hydroxypyruvate  (cytosol)
   Genes: WP_083345705.1

Cofactor and Prosthetic Group Metabolism
1. Hydrogen peroxide reductase (thioredoxin), EC 1.11.1.16
   Hydrogen peroxide + Reduced thioredoxin => 2 H2O + Oxidized thioredoxin  (cytosol)
   Genes: WP_083347214.1 or (WP_047486616.1 and WP_083346790.1) or (WP_047489808.1 and WP_083346767.1) or (WP_083344427.1 and WP_083346790.1) or (WP_083346767.1 and WP_083346790.1)

Tryptophan metabolism
1. Tryptophan transaminase, EC 2.6.1.27
   2-Oxoglutarate + L-Tryptophan <=> L-Glutamate + Indolepyruvate  (cytosol)
   Genes: WP_083345133.1

Aminosugar metabolism
1. UDP-N-acetyl-D-glucosamine 2-epimerase (Hydrolysis), EC 5.1.3.7
   H2O + UDP-N-acetyl-D-glucosamine => N-Acetyl-D-mannosamine + H+ + UDP  (cytosol)
   Genes: WP_083344992.1